Glutathione redox reactions II

Organism: Corchorus olitorius
Source: Plant Reactome R-COL-1119298

Inferred computationally, by protein orthology, from the curated rice pathway; names of forms and residue numbers follow that pathway's proteins.

Part of: Cofactor biosyntheses

Steps:

Step 1: Glutathione-disulfide reductase
Inputs: GSSG + NADPH + H+
Outputs: 2 GSH + NADP+
Location: cytosol
Catalyst: Glutathione-disulfide reductase., glutathione-disulfide reductase (NADPH) activity (EC 1.8.1.7)
Where:
  GSSG = glutathione disulfide(2-)
  GSH = glutathionate(1-)
  Glutathione-disulfide reductase. = any of A0A1R3J0S5, A0A1R3KRY0
Follows, from another pathway: glutathione peroxidase (in Glutathione redox reactions I)
Leads on, in another pathway, to: glutathione peroxidase (in Glutathione redox reactions I)

Genes (2): A0A1R3J0S5, A0A1R3KRY0